# Streptomycin biosynthesis - Neobacillus mesonae
KEGG pathway nmk00521
Organism: Neobacillus mesonae (Prokaryotes > Bacteria > Bacilli > Neobacillus)
Projected from a reference pathway through KEGG orthologs, so not all of it need apply to this organism.
Class: Metabolism > Biosynthesis of other secondary metabolites

Streptomycin is an aminocyclitol-aminoglycoside antibiotic produced by Streptomyces griseus. Streptomycin consists of aminocyclitol (streptidine), 6-deoxyhexose (streptose), and N-methyl-L-glucosamine moieties, which are formed by independent biosynthetic pathways. All of the moieties are derived from D-glucose. The streptidine moiety is synthesized via myo-inositol, which is then oxidized at C-1 and transaminated to give scyllo-inosamine. After phosphorylation, the compound is transamidinated by arginine. The same procedure is repeated at the C-3 position. The streptose moiety is made from D-glucose via a dTDP-glucose pathway. The exact biosynthetic route for the N-methyl-L-glucosamine moiety is unknown, though the biosynthetic gene cluster have been proposed.

Reactions:
- D-Glucose 1-phosphate <=> D-Glucose 6-phosphate (R08639, EC 5.4.2.2). Catalysed by phosphoglucomutase: CHR53_07565.
- 1D-myo-Inositol 3-phosphate => myo-Inositol. 1D-myo-Inositol 3-phosphate + H2O <=> myo-Inositol + Orthophosphate (R01187, EC 3.1.3.25). Catalysed by myo-inositol-1(or 4)-monophosphatase: CHR53_08955.
- D-Glucose => D-Glucose 6-phosphate. ATP + D-Glucose <=> ADP + D-Glucose 6-phosphate (R00299, EC 2.7.1.2). Catalysed by glucokinase: CHR53_24040, CHR53_19805, CHR53_26065.
